# Acarbose and validamycin biosynthesis - Paenibacillus sp. JDR-2
KEGG pathway pjd00525
Organism: Paenibacillus sp. JDR-2 (Prokaryotes > Bacteria > Bacilli > Paenibacillus)
The steps and any description are KEGG's general ones. This genome's genes are matched to them by orthology.
Class: Metabolism > Biosynthesis of other secondary metabolites

Reactions
D-Glucose 1-phosphate => dTDP-glucose. dTTP + D-Glucose 1-phosphate <=> Diphosphate + dTDP-glucose (R02328, EC 2.7.7.24). Catalysed by glucose-1-phosphate thymidylyltransferase: Pjdr2_5447, Pjdr2_1432.
dTDP-glucose => dTDP-4-oxo-6-deoxy-D-glucose. dTDP-glucose <=> dTDP-4-oxo-6-deoxy-D-glucose + H2O (R06513, EC 4.2.1.46). Catalysed by dTDP-glucose 4,6-dehydratase: Pjdr2_4988.

Compounds on the reference map, across all species
D-Glucose 1-phosphate; dTDP-glucose; dTDP-4-amino-4,6-dideoxy-D-glucose; Acarbose; dTDP-4-oxo-6-deoxy-D-glucose; Validamycin A; 2-epi-5-epi-Valiolone; 2-epi-5-epi-Valiolone 7-phosphate; 5-epi-Valiolone 7-phosphate; 5-epi-Valiolone; 2-Keto-5-epi-valiolone; Valienone; Valienone 7-phosphate; Salbostatin; Cetoniacytone A; Validoxylamine A; alpha-D-Sedoheptulopyranose 7-phosphate; Acarbose 7IV-phosphate; 5-epi-Valiolol 7-phosphate; 1-epi-Valienol 7-phosphate; 1,7-Diphospho-1-epi-valienol; NDP-1-epi-valienol 7-phosphate; dTDP-acarviose-7-phosphate; 1-epi-Valienol 1-phosphate; NDP-1-epi-valienol; Salbostatin 6'-phosphate; Validamine 7-phosphate; Validone 7-phosphate; Validoxylamine A 7'-phosphate; 2-Amino-5-epi-valiolone; 2-Aminovalienone; Cetoniacytone B; Validamycin B; Valienol 1-phosphate; GDP-valienol; Valienol 7-phosphate

Related pathways
Pentose phosphate pathway; Amino sugar and nucleotide sugar metabolism
